Organism: Aegilops tauschii
Source: MapMan bin assignment (PLAZA 5.0)

Genes assigned to this bin (2):
- AET2Gv20603600
- AET4Gv20285600

MapMan bin: Coenzyme metabolism > pyridoxalphosphate biosynthesis > pyridoxal 5'-phosphate synthase complex > synthase component
Identifier: 7.7.1.1
Parent bin: Coenzyme metabolism > pyridoxalphosphate biosynthesis > pyridoxal 5'-phosphate synthase complex
